One subsystem of Gut microbiome atlas model msp_1131, a genome-scale metabolic model of unclassified Eggerthella (metagenomic species pangenome msp_1131): 17 reactions.
The model file names no subsystems; reactions are grouped by the subsystem or pathway that their identifiers have in BiGG, VMH, KEGG or MetaCyc, so a group may be only a fragment of its pathway.

- 2 NAD + CoA + Mevalonic acid <=> 2 NADH + 2 H+ + HMG-CoA in the cytosol. (R)-Mevalonate:NAD+ oxidoreductase (CoA-acetylating) (EC 1.1.1.88), no gene assigned.
- ATP + Mevalonic acid => ADP + 5-phosphomevalonate in the cytosol. ATP:(R)-mevalonate 5-phosphotransferase (EC 2.7.1.36), no gene assigned.
- ATP + 5-phosphomevalonate <=> ADP + 5-diphosphomevalonate in the cytosol. ATP:(R)-5-phosphomevalonate phosphotransferase (EC 2.7.4.2), no gene assigned.
- ATP + 5-diphosphomevalonate => ADP + Phosphate + CO2 + Isopentenyldiphosphate in the cytosol. ATP:(R)-5-diphosphomevalonate carboxy-lyase (dehydrating) (EC 4.1.1.33), no gene assigned.
- Isopentenyldiphosphate <=> DMAPP in the cytosol. Isopentenyl-diphosphate delta3-delta2-isomerase (EC 5.3.3.2), no gene assigned.
- Isopentenyldiphosphate + DMAPP => PPi + Geranyldiphosphate in the cytosol. Dimethylallyl-diphosphate:isopentenyl-diphosphate (EC 2.5.1.1, 2.5.1.10, 2.5.1.29), no gene assigned.
- Isopentenyldiphosphate + Geranyldiphosphate => PPi + Farnesyldiphosphate in the cytosol. Geranyl-diphosphate:isopentenyl-diphosphate geranyltrans-transferase (EC 2.5.1.1, 2.5.1.10, 2.5.1.29), no gene assigned.
- Isopentenyldiphosphate + Farnesyldiphosphate => PPi + Geranylgeranyl diphosphate in the cytosol. trans,trans-Farnesyl-diphosphate:isopentenyl-diphosphate (EC 2.5.1.29), no gene assigned.
- 7 Isopentenyldiphosphate + Farnesyldiphosphate => 7 PPi + all trans Decaprenyl diphosphate in the cytosol. decaprenyl synthase (EC 2.5.1.91), no gene assigned.
- 7 Isopentenyldiphosphate + trans,trans,cis-Geranylgeranyl diphosphate => 7 PPi + Bactoprenyl diphosphate in the cytosol. di-trans,poly-cis-Decaprenyl-diphosphate:isopentenyl-diphosphate (EC 2.5.1.31), no gene assigned.
- CTP + 2-C-methyl-D-erythritol4-phosphate <=> PPi + 4--cytidine5-diphospho-2-C-methyl-D-erythritol in the cytosol. CTP: 2-C-Methyl-D-erythritol 4-phosphate cytidylyltransferase (EC 2.7.7.60), no gene assigned.
- ATP + 4--cytidine5-diphospho-2-C-methyl-D-erythritol <=> ADP + 2-phospho-4--cytidine5-diphospho-2-C-methyl-D-erythritol in the cytosol. ATP: 4-(Cytidine 5'-diphospho)-2-C-methyl-D-erythritol (EC 2.7.1.148), no gene assigned.
- CMP + 2-C-methyl-D-erythritol2-4-cyclodiphosphate => 2-phospho-4--cytidine5-diphospho-2-C-methyl-D-erythritol in the cytosol. 2-Phospho-4-(cytidine 5'-diphospho)-2-C-methyl-D-erythritol (EC 4.6.1.12), no gene assigned.
- NADP + 2-C-methyl-D-erythritol4-phosphate <=> NADPH + H+ + 1-deoxy-D-xylulose5-phosphate in the cytosol. 1-Deoxy-D-xylulose-5-phosphate isomeroreductase (EC 1.1.1.267), no gene assigned.
- 2-C-methyl-D-erythritol2-4-cyclodiphosphate + 2 Reducedferredoxin <=> H2O + 1-Hydroxy-2-methyl-2-butenyl 4-diphosphate + 2 Oxidizedferredoxin in the cytosol. (E)-4-hydroxy-3-methylbut-2-en-1-yl-diphosphate:oxidized ferredoxinoxidoreductase (hydrating) (EC 1.17.7.1), no gene assigned.
- NADPH + H+ + 1-Hydroxy-2-methyl-2-butenyl 4-diphosphate => H2O + NADP + Isopentenyldiphosphate in the cytosol. isopentenyl-diphosphate:NAD(P)+ oxidoreductase (EC 1.17.1.2), no gene assigned.
- NADH + H+ + 1-Hydroxy-2-methyl-2-butenyl 4-diphosphate => H2O + NAD + DMAPP in the cytosol. 1-hydroxy-2-methyl-2-(E)-butenyl 4-diphosphate reductase (dmpp) (EC 1.17.1.2), no gene assigned.

Subsystem: Terpenoid backbone biosynthesis